Srsf7
Organism: Rattus norvegicus (translated from human by orthology)
Evidence: text mining, prediction, high-throughput screens or automatic expansion of pathway diagrams; not curated as such by hand
Identifier: A0A8I6AFZ5

Text-mined or predicted regulation:
A6JJR8 acts on Srsf7 [NetworKIN; PMID 17570479]
Akt1 (RAC-alpha serine/threonine-protein kinase) acts on Srsf7 [NetworKIN; PMID 17570479]
Cdk2 acts on Srsf7 [NetworKIN; PMID 17570479]
Gsk3b acts on Srsf7 [NetworKIN; PMID 17570479]
Prkca acts on Srsf7 [NetworKIN; PMID 17570479]
Prkg1 acts on Srsf7 [NetworKIN; PMID 17570479]
Rps6ka3 acts on Srsf7 [NetworKIN; PMID 17570479]
Transcription factors without a cited paper, each regulates transcription of Srsf7: A0A0G2K7Q3, Atf2, Brf2, Foxj2, Smad5, Sp4 [ReMap, DoRothEA confidence D]; A6JNT8, Gtf2b, Max, Taf1, Tbp [ENCODE-proximal]; E2f4 [HOCOMOCO, PAZAR, DoRothEA confidence C]; Hnf4a [PAZAR, DoRothEA confidence D]; Mbd1 [ARACNe-GTEx, ReMap, DoRothEA confidence C]; Myc [ENCODE-proximal, RegNetwork, TRED, DoRothEA confidence D]